Organism: Streptomyces mimosae. Proteins placed by automatic annotation (unreviewed entries).

Other members. Genes: FH607_029430 (A0A5N5ZQY4)

Pathway: acetoin degradation (ketone degradation) in Streptomyces mimosae.
